Lactiplantibacillus argentoratensis DSM 16365
=============================================

Carbohydrate-active enzymes of this genome, by CAZy family (locus or protein name [GenBank protein]).
Taxonomy ID: 271881
Lineage: cellular organisms; Bacteria; Bacillati; Bacillota; Bacilli; Lactobacillales; Lactobacillaceae; Lactiplantibacillus
Glycoside Hydrolases (GH) in 40 proteins; GlycosylTransferases (GT) in 35 proteins; Carbohydrate Esterases (CE) in 1 proteins; Carbohydrate-Binding Modules (CBM) in 12 proteins

GH1
  LPA65_03635 [AYJ34922.1]
  LPA65_01920 [AYJ34608.1]
  LPA65_05580 [AYJ35264.1]
  LPA65_12010 [AYJ36426.1]
  LPA65_15055 [AYJ36968.1]
  LPA65_12985 [AYJ36598.1]
  LPA65_12005 [AYJ36425.1]
  LPA65_15035 [AYJ36964.1]
  LPA65_15050 [AYJ36967.1]
GH2
  LPA65_14865 [AYJ36933.1]
GH13
  LPA65_00800 [AYJ34399.1]
  LPA65_00110 [AYJ34283.1]
  LPA65_00775 [AYJ34394.1]
  LPA65_00875 [AYJ34412.1]
  LPA65_00860 [AYJ34409.1]
  LPA65_01125 (TreC) [AYJ34460.1]
GH25
  LPA65_04700 [AYJ35122.1]
  LPA65_07065 [AYJ35544.1]
  LPA65_12165 [AYJ37090.1]
  LPA65_13285 [AYJ36654.1]
GH25+CBM50
  LPA65_09795 [AYJ36037.1]
GH31
  LPA65_15085 [AYJ36974.1]
GH32
  LPA65_00850 [AYJ34407.1]
GH36
  LPA65_14875 [AYJ36935.1]
GH38
  LPA65_15020 (fragment) [AYJ37113.1]
GH42
  LPA65_14825 [AYJ36926.1]
GH65
  LPA65_06905 [AYJ35519.1]
  LPA65_00125 [AYJ34286.1]
  LPA65_00810 [AYJ34401.1]
  LPA65_15070 [AYJ36971.1]
GH73
  LPA65_04600 [AYJ35102.1]
  LPA65_11480 [AYJ36320.1]
GH170
  LPA65_11960 [AYJ36416.1]
  LPA65_14995 [AYJ36957.1]
GHnc
  LPA65_09825 [AYJ36043.1]
GT2
  LPA65_07050 [AYJ35541.1]
  LPA65_01155 [AYJ34466.1]
  LPA65_04800 [AYJ35140.1]
  LPA65_06005 [AYJ35346.1]
  LPA65_05690 [AYJ35285.1]
  LPA65_04805 [AYJ35141.1]
  LPA65_08240 [AYJ35767.1]
  LPA65_11735 [AYJ36371.1]
  LPA65_08370 [AYJ35790.1]
  LPA65_16330 [AYJ37265.1]
  LPA65_16315 [AYJ37263.1]
  LPA65_08550 [AYJ35826.1]
  LPA65_12030 [AYJ36430.1]
  LPA65_16305 (fragment) [AYJ37262.1]
GT4
  LPA65_05045 [AYJ35184.1]
  LPA65_05245 [AYJ35207.1]
  LPA65_05050 [AYJ35185.1]
  LPA65_05250 [AYJ35208.1]
  LPA65_05215 [AYJ35201.1]
  LPA65_10895 [AYJ36214.1]
  LPA65_12300 [AYJ36471.1]
  LPA65_12295 [AYJ36470.1]
  LPA65_11505 [AYJ36325.1]
  LPA65_08385 [AYJ35793.1]
  LPA65_08380 [AYJ35792.1]
GT5
  LPA65_00100 (GlgA) [AYJ34281.1]
GT26
  LPA65_02450 [AYJ34699.1]
GT28
  LPA65_08765 [AYJ35866.1]
GT35
  LPA65_00105 (GlgP) [AYJ34282.1]
GT51
  LPA65_05625 [AYJ35272.1]
  LPA65_07010 [AYJ35535.1]
GT111
  LPA65_16340 [AYJ37267.1]
  LPA65_04840 [AYJ35146.1]
GT119
  LPA65_08540 [AYJ35824.1]
  LPA65_09580 [AYJ35997.1]
CE9
  LPA65_02440 (NagA) [AYJ34697.1]
CBM34+GH13
  LPA65_11915 [AYJ36407.1]
CBM48+GH13
  LPA65_00085 (GlgB) [AYJ34278.1]
CBM50
  LPA65_01305 [AYJ34495.1]
  LPA65_07535 [AYJ35632.1]
  LPA65_12305 [AYJ36472.1]
  LPA65_14630 [AYJ36892.1]
  LPA65_12310 [AYJ36473.1]
CBM50+CBM50
  LPA65_08635 [AYJ35842.1]
CBM50+GHnc
  LPA65_01300 [AYJ34494.1]
  LPA65_13005 [AYJ36602.1]
  LPA65_13000 [AYJ36601.1]